Entner-Doudoroff pathway in Pseudoteredinibacter isoporae

Class: Carbohydrate metabolism. Proteins placed by automatic annotation (unreviewed entries).

Member: phosphogluconate dehydratase (EC 4.2.1.12). Genes: edd (HNR48_000342, A0A7X0JQR8)
  6-phospho-D-gluconate = 2-dehydro-3-deoxy-6-phospho-D-gluconate + H2O [RHEA:17277]
